Organism: Electrophorus electricus. Proteins placed by automatic annotation (unreviewed entries).

Member: leukotriene-A4 hydrolase (EC 3.3.2.6). Genes: LTA4H (A0A4W4F5E7)
  leukotriene A4 + H2O = leukotriene B4 [RHEA:22324]

Pathway: leukotriene B4 biosynthesis (lipid metabolism) in Electrophorus electricus.
